A KEGG organism pathway
Organism: Fodinisporobacter ferrooxydans (Prokaryotes > Bacteria > Bacilli > Fodinisporobacter)
Derived from the reference map by orthology, which does not show that the pathway is active here.
Only part of this genome's gene assignments is listed here.

Reaction sequence 1 (genes listed for only part of it)
1) L-Glutamate => L-Glutamyl 5-phosphate. ATP + L-Glutamate <=> ADP + L-Glutamyl 5-phosphate (R00239, EC 2.7.2.11). Catalysed by glutamate 5-kinase: proB (LSG31_23025).
2) L-Glutamyl 5-phosphate => L-Glutamate 5-semialdehyde. Reaction R03313.
3) L-Glutamate 5-semialdehyde <=> (S)-1-Pyrroline-5-carboxylate. L-Glutamate 5-semialdehyde <=> (S)-1-Pyrroline-5-carboxylate + H2O (R03314). Non-enzymatic.
4) (S)-1-Pyrroline-5-carboxylate <=> L-Proline. L-Proline + NADP+ <=> (S)-1-Pyrroline-5-carboxylate + NADPH + H+ (R01251, EC 1.5.1.2). Catalysed by pyrroline-5-carboxylate reductase: proC (LSG31_20620).

Reaction sequence 2 (genes listed for only part of it)
1) L-Arginine => Agmatine. Reaction R00566.
2) Agmatine => Putrescine. Agmatine + H2O <=> Putrescine + Urea (R01157, EC 3.5.3.11). Catalysed by agmatinase: speB (LSG31_05110).
3) New starting compound: S-Adenosyl-L-methionine => S-Adenosylmethioninamine. S-Adenosyl-L-methionine + H+ <=> S-Adenosylmethioninamine + CO2 (R00178, EC 4.1.1.50). Catalysed by S-adenosylmethionine decarboxylase: speD (LSG31_11285), speD (LSG31_16455).
4) S-Adenosylmethioninamine + Putrescine => Spermidine. S-Adenosylmethioninamine + Putrescine <=> 5'-Methylthioadenosine + Spermidine (R01920, EC 2.5.1.16). Catalysed by spermidine synthase: speE (LSG31_05115).

Further reactions
  N4-Acetylaminobutanal => 4-Acetamidobutanoate. N4-Acetylaminobutanal + NAD+ + H2O <=> 4-Acetamidobutanoate + NADH + H+ (R05050, EC 1.2.1.3). Catalysed by aldehyde dehydrogenase (NAD+): LSG31_05640.
  (S)-1-Pyrroline-5-carboxylate <=> L-Proline. L-Proline + NAD+ <=> (S)-1-Pyrroline-5-carboxylate + NADH + H+ (R01248, EC 1.5.1.2). Catalysed by pyrroline-5-carboxylate reductase: proC.
  L-Glutamate 5-semialdehyde => L-Glutamate. L-Glutamate 5-semialdehyde + NADP+ + H2O <=> L-Glutamate + NADPH + H+ (R13148, EC 1.2.1.88). Catalysed by 1-pyrroline-5-carboxylate dehydrogenase: pruA (LSG31_22935).
  L-Arginine => L-Ornithine. L-Arginine + H2O <=> L-Ornithine + Urea (R00551, EC 3.5.3.1). Catalysed by arginase: rocF (LSG31_20740).
  4-Guanidinobutanamide => 4-Guanidinobutanoate. 4-Guanidinobutanamide + H2O <=> 4-Guanidinobutanoate + Ammonia (R03180, EC 3.5.1.4). Catalysed by amidase: LSG31_02790.
  4-Aminobutyraldehyde => 4-Aminobutanoate. 4-Aminobutyraldehyde + NADP+ + H2O <=> 4-Aminobutanoate + NADPH + H+ (R01986, EC 1.2.1.3). Catalysed by aldehyde dehydrogenase (NAD+): LSG31_05640.
  4-Aminobutyraldehyde => 4-Aminobutanoate. 4-Aminobutyraldehyde + NAD+ + H2O <=> 4-Aminobutanoate + NADH + H+ (R02549, EC 1.2.1.3). Catalysed by aldehyde dehydrogenase (NAD+): LSG31_05640.
  Creatinine <=> Creatine. Creatinine + H2O <=> Creatine (R01884, EC 3.5.2.10). Catalysed by creatinine amidohydrolase: LSG31_17755.
  L-Glutamate 5-semialdehyde => L-Glutamate. L-Glutamate 5-semialdehyde + NAD+ + H2O <=> L-Glutamate + NADH + H+ (R00245, EC 1.2.1.88). Catalysed by 1-pyrroline-5-carboxylate dehydrogenase: pruA.
  (S)-1-Pyrroline-5-carboxylate => L-Glutamate. (S)-1-Pyrroline-5-carboxylate + NAD+ + 2 H2O <=> L-Glutamate + NADH + H+ (R00707, EC 1.2.1.88). Catalysed by 1-pyrroline-5-carboxylate dehydrogenase: pruA.
  L-1-Pyrroline-3-hydroxy-5-carboxylate => Hydroxyproline. Hydroxyproline + NAD+ <=> L-1-Pyrroline-3-hydroxy-5-carboxylate + NADH + H+ (R03291, EC 1.5.1.2). Catalysed by pyrroline-5-carboxylate reductase: proC.
  L-1-Pyrroline-3-hydroxy-5-carboxylate => Hydroxyproline. Hydroxyproline + NADP+ <=> L-1-Pyrroline-3-hydroxy-5-carboxylate + NADPH + H+ (R03293, EC 1.5.1.2). Catalysed by pyrroline-5-carboxylate reductase: proC.
  L-4-Hydroxyglutamate semialdehyde => L-erythro-4-Hydroxyglutamate. L-erythro-4-Hydroxyglutamate + NADH + H+ <=> L-4-Hydroxyglutamate semialdehyde + NAD+ + H2O (R05051, EC 1.2.1.88). Catalysed by 1-pyrroline-5-carboxylate dehydrogenase: pruA.
  L-1-Pyrroline-3-hydroxy-5-carboxylate => L-erythro-4-Hydroxyglutamate. L-1-Pyrroline-3-hydroxy-5-carboxylate + NAD+ + 2 H2O <=> L-erythro-4-Hydroxyglutamate + NADH + H+ (R04444, EC 1.2.1.88). Catalysed by 1-pyrroline-5-carboxylate dehydrogenase: pruA.
  L-1-Pyrroline-3-hydroxy-5-carboxylate => L-erythro-4-Hydroxyglutamate. L-1-Pyrroline-3-hydroxy-5-carboxylate + NADP+ + 2 H2O <=> L-erythro-4-Hydroxyglutamate + NADPH + H+ (R04445, EC 1.2.1.88). Catalysed by 1-pyrroline-5-carboxylate dehydrogenase: pruA.

Name of this pathway: Arginine and proline metabolism - Fodinisporobacter ferrooxydans
KEGG pathway ffe00330
Class: Metabolism > Amino acid metabolism

Modules complete in this genome
  Proline biosynthesis, glutamate => proline (M00015)
  Proline metabolism (M00972)
